A KEGG organism pathway
Organism: Opitutaceae bacterium TAV5 (Prokaryotes > Bacteria > Verrucomicrobiota > unclassified Opitutaceae)
The steps and any description are KEGG's general ones. This genome's genes are matched to them by orthology.

[Reactions]
L-Selenocysteine => L-Alanine + Hydrogen selenide. L-Selenocysteine + Reduced acceptor <=> Hydrogen selenide + L-Alanine + Acceptor (R03599, EC 4.4.1.16). Catalysed by cysteine desulfurase / selenocysteine lyase: OPIT5_09770.
Selenate => Adenylyl selenate. ATP + Selenate <=> Diphosphate + Adenylyl selenate (R04929, EC 2.7.7.4). Catalysed by sulfate adenylyltransferase subunit 1: OPIT5_15530; sulfate adenylyltransferase subunit 2: OPIT5_15525.
L-Selenocysteine => L-Selenocystathionine. O-Phosphorylhomoserine + L-Selenocysteine <=> L-Selenocystathionine + Orthophosphate (R04944, EC 2.5.1.48). Catalysed by cystathionine gamma-synthase: OPIT5_11770.
L-Selenocystathionine => Selenohomocysteine. L-Selenocystathionine + H2O <=> Selenohomocysteine + Ammonia + Pyruvate (R04941, EC 4.4.1.13). Catalysed by cysteine-S-conjugate beta-lyase: OPIT5_23570.
Selenohomocysteine => L-Selenomethionine. Selenohomocysteine + 5-Methyltetrahydropteroyltri-L-glutamate <=> L-Selenomethionine + Tetrahydropteroyltri-L-glutamate (R09365, EC 2.1.1.13, 2.1.1.14). Catalysed by 5-methyltetrahydrofolate--homocysteine methyltransferase: OPIT5_05015, OPIT5_05020; 5-methyltetrahydropteroyltriglutamate--homocysteine methyltransferase: OPIT5_27810.
L-Selenomethionine => Selenomethionyl-tRNA(Met). ATP + L-Selenomethionine + tRNA(Met) <=> AMP + Diphosphate + Selenomethionyl-tRNA(Met) (R04773, EC 6.1.1.10). Catalysed by methionyl-tRNA synthetase: OPIT5_19015.
L-Selenocysteine => L-Selenocystathionine. O-Succinyl-L-homoserine + L-Selenocysteine <=> L-Selenocystathionine + Succinate (R04946, EC 2.5.1.48). Catalysed by cystathionine gamma-synthase: OPIT5_11770.
Selenite => Hydrogen selenide. Hydrogen selenide + 3 NADP+ + 3 H2O <=> Selenite + 3 NADPH + 5 H+ (R03596, EC 1.8.1.9). Catalysed by thioredoxin reductase (NADPH): OPIT5_26215.
Methylselenic acid => Methaneselenol. 2 NADPH + 2 H+ + Methylselenic acid <=> 2 NADP+ + 2 H2O + Methaneselenol (R09372, EC 1.8.1.9). Catalysed by thioredoxin reductase (NADPH): OPIT5_26215.

This pathway is Selenocompound metabolism - Opitutaceae bacterium TAV5.
KEGG pathway obt00450
Class: Metabolism > Metabolism of other amino acids
